Cysteine Metabolism in Pedobacter ruber DSM 24536
Subsystem of EMBL GEMs Pedobacter ruber DSM 24536, a genome-scale metabolic model of Pedobacter ruber DSM 24536. It holds 13 reactions and 17 genes.
The model file names no subsystems; reactions are grouped by the subsystem or pathway that their identifiers have in BiGG, VMH, KEGG or MetaCyc, so a group may be only a fragment of its pathway.

1. Alanyl aminopeptidase (cys-gly), EC 3.4.13.18
   Cys-Gly + H2O => L-Cysteine + Glycine  (cytosol)
   Genes: WP_090697674.1 or WP_090702888.1 or WP_090705758.1

2. Cysteine synthase  Thiosulfate, EC 2.5.1.47, 2.5.1.49, 4.2.99.8
   O-Acetyl-L-serine + Reduced thioredoxin + Thiosulfate <=> Acetate + L-Cysteine + H+ + Sulfite + Oxidized thioredoxin  (cytosol)
   Genes: WP_090705432.1

3. Cysteine Desulfhydrase, EC 4.4.1.8
   L-Cysteine + H2O => Hydrogen sulfide + Ammonium + Pyruvate  (cytosol)
   Genes: WP_090701081.1 or WP_090705090.1 or WP_090705613.1

4. Cysteine synthase, EC 2.5.1.65
   O-Acetyl-L-serine + Hydrogen sulfide => Acetate + L-Cysteine + H+  (cytosol)
   Genes: WP_090697948.1 or WP_090704254.1 or WP_090705432.1

5. Cysteine desulfurase
   L-Cysteine => L-Alanine + Sulfur  (cytosol)
   Genes: WP_090697674.1

6. Cysteine synthase, EC 2.5.1.47, 2.5.1.65
   O-Acetyl-L-serine + Hydrogen sulfide => Acetate + L-Cysteine  (cytosol)
   Genes: WP_090705432.1

7. Sulfate adenyltransferase, EC 2.7.7.4
   ATP + GTP + H2O + Sulfate => Adenosine 5'-phosphosulfate + GDP + Phosphate + Diphosphate  (cytosol)
   Genes: WP_090700879.1 or (WP_090705616.1 and WP_090705618.1)

8. Adenylyl-sulfate kinase, EC 2.7.1.25
   Adenosine 5'-phosphosulfate + ATP => ADP + H+ + 3'-Phosphoadenylyl sulfate  (cytosol)
   Genes: WP_090702174.1 or WP_090706732.1 or (WP_090705616.1 and WP_090705618.1)

9. Phosphoadenylyl-sulfate reductase (thioredoxin), EC 1.8.4.8
   3'-Phosphoadenylyl sulfate + Reduced thioredoxin => 2 H+ + Adenosine 3',5'-bisphosphate + Sulfite + Oxidized thioredoxin  (cytosol)
   Genes: WP_090700793.1

10. 3',5'-bisphosphate nucleotidase, EC 3.1.3.7
   H2O + Adenosine 3',5'-bisphosphate => AMP + Phosphate  (cytosol)
   Genes: WP_090706324.1

11. Serine O-acetyltransferase, EC 2.3.1.30
   Acetyl-CoA + L-Serine <=> O-Acetyl-L-serine + CoA  (cytosol)
   Genes: WP_090697952.1

12. O-acetyl-L-serine sulfhydrylase, EC 2.5.1.47
   O-Acetyl-L-serine + Thiosulfate => Acetate + S-Sulfo-L-cysteine  (cytosol)
   Genes: WP_090697948.1 or WP_090705432.1

13. S-sulfo-L-cysteine sulfite lyase
   2 Reduced glutathione + S-Sulfo-L-cysteine => L-Cysteine + Oxidized glutathione + H+ + Sulfite  (cytosol)